L-proline biosynthesis in Sphingomonas populi

Class: Amino-acid biosynthesis. Proteins placed by automatic annotation (unreviewed entries).

Sub-pathway: L-glutamate 5-semialdehyde from L-glutamate
Step 1 of 2: glutamate 5-kinase (EC 2.7.2.11). Genes: proB (EWE75_11030, A0A4Q6XV28)
  L-glutamate + ATP = L-glutamyl 5-phosphate + ADP [RHEA:14877]
Step 2 of 2: glutamate-5-semialdehyde dehydrogenase (EC 1.2.1.41). Genes: proA (EWE75_16780, A0A4Q6XZL0)
  L-glutamate 5-semialdehyde + phosphate + NADP(+) = L-glutamyl 5-phosphate + NADPH + H(+) [RHEA:19541]

Sub-pathway: L-proline from L-glutamate 5-semialdehyde
Step 1 of 1: pyrroline-5-carboxylate reductase (EC 1.5.1.2). Genes: proC (EWE75_16505, A0A4Q6XT10)
  L-proline + NADP(+) = (S)-1-pyrroline-5-carboxylate + NADPH + 2 H(+) [RHEA:14109]
  L-proline + NAD(+) = (S)-1-pyrroline-5-carboxylate + NADH + 2 H(+) [RHEA:14105]
